# Cytoskeleton organisation > microfilament network > actin organisation

Organism: Trifolium pratense
Source: MapMan bin assignment (PLAZA 5.0)

Cytoskeleton organisation > microfilament network > actin organisation > regulator protein (SCAB) (2):
TPR.G16409, TPR.G24722

Cytoskeleton organisation > microfilament network > actin organisation > regulator protein (CAP1) (3):
- TPR.G11226
- TPR.G14489
- TPR.G333

Cytoskeleton organisation > microfilament network > actin organisation > regulator protein (WALLIN) (1):
TPR.G2142

Identifier: 20.2.3
Parent bin: Cytoskeleton organisation > microfilament network
Child terms with annotated genes: Cytoskeleton organisation > microfilament network > actin organisation > regulator protein (SCAB) (2); Cytoskeleton organisation > microfilament network > actin organisation > regulator protein (CAP1) (3); Cytoskeleton organisation > microfilament network > actin organisation > regulator protein (WALLIN) (1)
